Pathway: Neuroactive ligand-receptor interaction - Diuraphis noxia (Russian wheat aphid)
KEGG pathway dnx04080
Organism: Diuraphis noxia (Russian wheat aphid) (Eukaryotes > Animals > Insects > other Insecta)
Projected from a reference pathway through KEGG orthologs, so not all of it need apply to this organism.
Class: Environmental Information Processing > Signaling molecules and interaction

[Interactions and regulation (reference wiring, genes placed by orthology)]
* Key: -> activation, -| inhibition, => induced expression, =| repressed expression, --- binding, -+- dissociation, ..> indirect effect, -/- lost interaction, ... state change.
* Acetylcholine -> mAChR-A/mAChR-B
* Dopamine -> Dop1R1 group (Dop1R1, Dop2R, Dop1R2, 107165275 [DRD1])
* Calcitonin -> Dh31-R/107173724 [CALCRL]
* N-Acetylaspartylglutamate -> Nmdar2/107162112 [GRIN1]/107174181 [GRIN3A]
* 4-Aminobutanoate -> 107165247 [GABRB]/107170691 [GABRB]
* Serotonin -> 107173405 [HTR1] group (107173405 [HTR1], 5-HT2A, 107165631 [HTR2], 5-HT2B, 107173572 [HTR4], 107164174 [HTR7])
* L-Glutamate -> Nmdar2 group (Nmdar2, 107164967 [GRIA3], 107162112 [GRIN1], 107174181 [GRIN3A])
* L-Aspartate -> Nmdar2 group
* L-Cysteate -> Nmdar2 group
* L-Homocysteic acid -> Nmdar2 group
* Gpa2/Gpb5 -> 107166703 [TSHR]
* Glycine -> 107170287 [GLRA3]
* beta-Alanine -> 107170287 [GLRA3]
* Taurine -> 107170287 [GLRA3]
* Bombesin -> 107162681 [BRS3]/107162685 [BRS3]/107169718 [BRS3]
* Porphyrin -> Tspo
* Adenosine -> 107162618 [ADORA2A]
* 4-Aminobutanoate -> GABA-B-R2/GABA-B-R1/107171940 [GABBR]
* Progesterone -> 107165868 [PGRMC1_2]
* Progesterone -> 107165868 [PGRMC1_2]

[Genes]
* mAChR-A (107163448): muscarinic acetylcholine receptor DM1 [K04131]
* mAChR-B (107167673): muscarinic acetylcholine receptor M3-like [K04131]
* 107165275: neuropeptide Y receptor type 2-like [K04144]
* Dop1R1 (107166400): dopamine receptor 1 [K04144]
* Dop2R (107166287): dopamine D2-like receptor [K04145]
* Dop1R2 (107161392): dopamine receptor 2 [K04148]
* 107173405: 5-hydroxytryptamine receptor [K04153]
* 5-HT2A (107162783): 5-hydroxytryptamine receptor 2A isoform X1 [K04157]
* 107165631: tyramine receptor 1-like [K04157]
* 5-HT2B (107165632): 5-hydroxytryptamine receptor 2B-like [K04157]
* 107173572: sphingosine 1-phosphate receptor 5-like [K04160]
* 107164174: 5-hydroxytryptamine receptor 1 [K04163]
* 107162681: neuropeptide CCHamide-1 receptor-like [K04170]
* 107162685: neuropeptide CCHamide-2 receptor-like [K04170]
* 107169718: neuropeptide CCHamide-1 receptor-like [K04170]
* 107168274: growth hormone secretagogue receptor type 1 isoform X1 [K04284]
* 107166160: neuromedin-U receptor 2-like isoform X1 [K05052]
* 107167445: neuromedin-U receptor 2-like isoform X1 [K05052]
* 107168103: neuropeptides capa receptor-like [K05052]
* 107164816: neuropeptide FF receptor 2-like [K08375]
* 107168167: neuropeptide FF receptor 2-like [K08375]
* CCAP-R (107171533): cardioacceleratory peptide receptor-like [K08376]
* 107170411: uncharacterized protein LOC107170411 [K05233]
* 107162988: orexin receptor type 2-like [K04239]
* TkR86C (107168054): tachykinin-like peptides receptor 86C [K04224]
* 107161553: venom serine protease-like [K01312; EC 3.4.21.4]
* 107164650: substance-P receptor-like [K04314]
* 107166316: lutropin-choriogonadotropic hormone receptor-like [K04248]
* Gpa2 (107170685): uncharacterized protein LOC107170685 [K25483]
* Gpb5 (107168595): uncharacterized protein LOC107168595 isoform X1 [K25484]
* 107166703: lutropin-choriogonadotropic hormone receptor-like [K04249]
* 107162618: adenosine receptor A2b [K04266]
* 107165187: relaxin receptor 2-like [K04307]
* Dh31-R (107164784): calcitonin gene-related peptide type 1 receptor-like [K04577]
* 107173724: calcitonin gene-related peptide type 1 receptor-like isoform X1 [K04577]
* 107166904: diuretic hormone receptor-like [K04578]
* 107166907: diuretic hormone receptor-like isoform X1 [K04578]
* GABA-B-R2 (107166883): gamma-aminobutyric acid type B receptor subunit 2 [K04615]
* 107171940: gamma-aminobutyric acid type B receptor subunit 1-like [K04615]
* GABA-B-R1 (107172961): gamma-aminobutyric acid type B receptor subunit 1-like [K04615]
* 107162112: glutamate [NMDA] receptor subunit 1-like [K05208]
* Nmdar2 (107167954): glutamate receptor ionotropic, NMDA 2B isoform X1 [K05210]
* 107174181: glutamate receptor ionotropic, NMDA 3B-like [K05213]
* 107165247: gamma-aminobutyric acid receptor subunit beta-like [K05181]
* 107170691: gamma-aminobutyric acid receptor subunit beta isoform X1 [K05181]
* 107165658: ly6/PLAUR domain-containing protein 6B-like [K25368]
* 107164967: glutamate receptor 1-like [K05199]
* 107170287: glycine receptor subunit beta-type 4-like [K05195]
* Tspo (107166015): translocator protein [K05770]
* 107165868: membrane-associated progesterone receptor component 2-like [K17278]
